Organism: Anthoceros agrestis
Source: MapMan bin assignment (PLAZA 5.0)

Subgroup 1 (5):
AagrBONN_evm.TU.Sc2ySwM_340.490, AagrBONN_evm.TU.Sc2ySwM_340.49, AagrBONN_evm.TU.Sc2ySwM_368.1975, AagrBONN_evm.TU.Sc2ySwM_368.1965, AagrBONN_evm.TU.Sc2ySwM_368.1962

Subgroup 2 (2):
AagrBONN_evm.TU.Sc2ySwM_344.4817 AagrBONN_evm.TU.Sc2ySwM_344.5411

Plant-specific (3):
AagrBONN_evm.TU.Sc2ySwM_344.4279 AagrBONN_evm.TU.Sc2ySwM_228.1024 AagrBONN_evm.TU.Sc2ySwM_362.2643

MapMan bin: Protein homeostasis > ubiquitin-proteasome system > ubiquitin-fold protein conjugation > ubiquitin conjugation (ubiquitylation) > ubiquitin-ligase E3 activities > RBR-type E3 ligase activities
Identifier: 19.2.2.1.4.4
Parent bin: Protein homeostasis > ubiquitin-proteasome system > ubiquitin-fold protein conjugation > ubiquitin conjugation (ubiquitylation) > ubiquitin-ligase E3 activities
Child terms with annotated genes: Protein homeostasis > ubiquitin-proteasome system > ubiquitin-fold protein conjugation > ubiquitin conjugation (ubiquitylation) > ubiquitin-ligase E3 activities > RBR-type E3 ligase activities > E3 ubiquitin ligase (RBR-Ariadne) (5); Protein homeostasis > ubiquitin-proteasome system > ubiquitin-fold protein conjugation > ubiquitin conjugation (ubiquitylation) > ubiquitin-ligase E3 activities > RBR-type E3 ligase activities > E3 ubiquitin ligase (ARA54) (2); Protein homeostasis > ubiquitin-proteasome system > ubiquitin-fold protein conjugation > ubiquitin conjugation (ubiquitylation) > ubiquitin-ligase E3 activities > RBR-type E3 ligase activities > plant-specific E3 ubiquitin ligase (RSL/RFA) (3)
